Organism: Pseudoalteromonas peptidolytica F12-50-A1. Proteins placed by automatic annotation (unreviewed entries).

Member: enoyl-[acyl-carrier-protein] reductase (NADH) (EC 1.3.1.9); trans-2-enoyl-CoA reductase (NAD(+)) (EC 1.3.1.44). Genes: fabV (PPEP_a0321, A0A8I0MTC0)
  a 2,3-saturated acyl-[ACP] + NAD(+) = a (2E)-enoyl-[ACP] + NADH + H(+) [RHEA:10240]
  a 2,3-saturated acyl-CoA + NAD(+) = a (2E)-enoyl-CoA + NADH + H(+) [RHEA:18177]
Member: beta-ketoacyl-[acyl-carrier-protein] synthase III (EC 2.3.1.180). Genes: fabH (PPEP_b0232, A0A8I0N049)
  malonyl-[ACP] + acetyl-CoA + H(+) = 3-oxobutanoyl-[ACP] + CO2 + CoA [RHEA:12080]
Member: 3-hydroxyacyl-[acyl-carrier-protein] dehydratase (EC 4.2.1.59); trans-2-decenoyl-[acyl-carrier-protein] isomerase (EC 5.3.3.14). Genes: fabA (PPEP_a3624, A0A8I0T3W6)
  a (3R)-hydroxyacyl-[ACP] = a (2E)-enoyl-[ACP] + H2O [RHEA:13097]
  (3R)-hydroxydecanoyl-[ACP] = (2E)-decenoyl-[ACP] + H2O [RHEA:41860]
  (2E)-decenoyl-[ACP] = (3Z)-decenoyl-[ACP] [RHEA:23568]
Member: 3-oxoacyl-[acyl-carrier-protein] reductase (EC 1.1.1.100). Genes: fabG (PPEP_a2877, A0A8I0MVQ9)
  a (3R)-hydroxyacyl-[ACP] + NADP(+) = a 3-oxoacyl-[ACP] + NADPH + H(+) [RHEA:17397]
Member: beta-ketoacyl-[acyl-carrier-protein] synthase I (EC 2.3.1.41). Genes: fabB (PPEP_a0967, A0A8I0MV45)
  a fatty acyl-[ACP] + malonyl-[ACP] + H(+) = a 3-oxoacyl-[ACP] + holo-[ACP] + CO2 [RHEA:22836]
  (3Z)-decenoyl-[ACP] + malonyl-[ACP] + H(+) = 3-oxo-(5Z)-dodecenoyl-[ACP] + holo-[ACP] + CO2 [RHEA:54940]
Member: beta-ketoacyl-[acyl-carrier-protein] synthase I (EC 2.3.1.41); beta-ketoacyl-[acyl-carrier-protein] synthase II (EC 2.3.1.179). Genes: fabF (PPEP_a2875, A0A8I0MVR5)
  a fatty acyl-[ACP] + malonyl-[ACP] + H(+) = a 3-oxoacyl-[ACP] + holo-[ACP] + CO2 [RHEA:22836]
  (9Z)-hexadecenoyl-[ACP] + malonyl-[ACP] + H(+) = 3-oxo-(11Z)-octadecenoyl-[ACP] + holo-[ACP] + CO2 [RHEA:55040]
Other members. Genes: PPEP_a4173 (A0A8I0MSK3), acpP (PPEP_a2876, A0A8I0MVV1), PPEP_a1231 (A0A8I0MVV4), PPEP_a1593 (A0A8I0MXJ8), accB (PPEP_a1611, A0A8I0MY72), PPEP_a0333 (A0A8I0T311), PPEP_a3939 (A0A8I0T436), PPEP_a3123 (A0A8I0T635)

Pathway: fatty acid biosynthesis (lipid metabolism) in Pseudoalteromonas peptidolytica F12-50-A1.
